Pathway: Fructose and mannose metabolism - Actinomyces capricornis
KEGG pathway acap00051
Organism: Actinomyces capricornis (Prokaryotes > Bacteria > Actinomycetota > Actinomyces)
Derived from the reference map by orthology, which does not show that the pathway is active here.
Class: Metabolism > Carbohydrate metabolism

GDP-Man biosynthesis, Fru-6P => GDP-Man (module M01000, complete in this genome)
Step 1: D-Fructose 6-phosphate <=> D-Mannose 6-phosphate. D-Mannose 6-phosphate <=> D-Fructose 6-phosphate (R00772, EC 5.3.1.8). Catalysed by mannose-6-phosphate isomerase: MANAM107_05030.
Step 2: D-Mannose 6-phosphate <=> D-Mannose 1-phosphate (R01818, EC 5.4.2.8). Catalysed by phosphomannomutase: MANAM107_18520.
Step 3: D-Mannose 1-phosphate => GDP-mannose. GTP + D-Mannose 1-phosphate <=> Diphosphate + GDP-mannose (R00885, EC 2.7.7.13). Catalysed by mannose-1-phosphate guanylyltransferase: MANAM107_18140.

Further reactions
  D-Fructose => D-Fructose 6-phosphate. ATP + D-Fructose <=> ADP + D-Fructose 6-phosphate (R00760, EC 2.7.1.4). Catalysed by fructokinase: MANAM107_07100.
  D-Fructose 6-phosphate => D-Fructose 1,6-bisphosphate. ATP + D-Fructose 6-phosphate <=> ADP + D-Fructose 1,6-bisphosphate (R00756, EC 2.7.1.11). Catalysed by 6-phosphofructokinase 1: MANAM107_03610; ATP-dependent phosphofructokinase / diphosphate-dependent phosphofructokinase: pfkA (MANAM107_25400).
  D-Fructose 6-phosphate <=> D-Fructose 1,6-bisphosphate. Diphosphate + D-Fructose 6-phosphate <=> Orthophosphate + D-Fructose 1,6-bisphosphate (R00764, EC 2.7.1.90). Catalysed by diphosphate-dependent phosphofructokinase: pfp (MANAM107_22170); ATP-dependent phosphofructokinase / diphosphate-dependent phosphofructokinase: pfkA.
  D-Fructose 1,6-bisphosphate <=> D-Glyceraldehyde 3-phosphate. D-Fructose 1,6-bisphosphate <=> Glycerone phosphate + D-Glyceraldehyde 3-phosphate (R01068, EC 4.1.2.13). Catalysed by fructose-bisphosphate aldolase, class I: MANAM107_12540; fructose-bisphosphate aldolase, class II: fbaA (MANAM107_04290), fba (MANAM107_14560).
  D-Glyceraldehyde 3-phosphate <=> Glycerone phosphate (R01015, EC 5.3.1.1). Catalysed by triosephosphate isomerase (TIM): tpiA (MANAM107_24800).
  D-Fructose 1-phosphate <=> Glycerone phosphate + D-Glyceraldehyde (R02568, EC 4.1.2.13). Catalysed by fructose-bisphosphate aldolase, class I: MANAM107_12540; fructose-bisphosphate aldolase, class II: fbaA, fba.
  D-Fructose 1-phosphate => D-Fructose 1,6-bisphosphate. ATP + D-Fructose 1-phosphate <=> ADP + D-Fructose 1,6-bisphosphate (R13203, EC 2.7.1.56). Catalysed by 1-phosphofructokinase: MANAM107_14800.
  D-Fructose => D-Fructose 1-phosphate. Protein N(pi)-phospho-L-histidine + D-Fructose <=> Protein histidine + D-Fructose 1-phosphate (R03232, EC 2.7.1.202). Catalysed by fructose PTS system EIIBC or EIIC component: MANAM107_14810.
  D-Allose 6-phosphate <=> D-Allulose 6-phosphate (R09030, EC 5.3.1.6). Catalysed by ribose 5-phosphate isomerase B: MANAM107_02690, derI1 (MANAM107_15870).

Compounds on the reference map, across all species
D-Fructose 6-phosphate; D-Fructose; GDP-mannose; Glycerone phosphate; D-Glyceraldehyde 3-phosphate; D-Mannose; (S)-Lactate; L-Sorbose; alpha-D-Glucose; D-Mannose 6-phosphate; GDP-L-fucose; D-Fructose 1,6-bisphosphate; Mannitol; (S)-Lactaldehyde; Mannan; L-Rhamnose; D-Glyceraldehyde; D-Mannose 1-phosphate; D-Mannitol 1-phosphate; beta-D-Fructose 2,6-bisphosphate; D-Sorbitol; L-Rhamnulose; GDP-D-mannuronate; L-Fucose; D-Fructose 1-phosphate; Sorbitol 6-phosphate; L-Fuculose 1-phosphate; L-Rhamnulose 1-phosphate; GDP-4-dehydro-6-deoxy-D-mannose; Fructan; D-Allose; L-Fuconate; L-Fuculose; (Alginate)n; L-Rhamnonate; L-Rhamnofuranose; 1,4-beta-D-Mannan; Sorbose 1-phosphate; D-Allose 6-phosphate; GDP-6-deoxy-D-talose; L-Fucose 1-phosphate; L-Rhamnono-1,4-lactone; GDP-6-deoxy-D-mannose; beta-D-Fructose 2-phosphate; 2-Dehydro-3-deoxy-L-fuconate; 2-Dehydro-3-deoxy-L-rhamnonate; (beta-D-Mannuronate)n; Oligouronide with 4-deoxy-alpha-L-erythro-hex-4-enopyranuronosyl group; ADP-mannose; 2-(alpha-D-Mannosyl)-3-phosphoglycerate; 2-O-(alpha-D-Mannosyl)-D-glycerate; L-Fucono-1,5-lactone; D-Allulose 6-phosphate; 2,4-Diketo-3-deoxy-L-fuconate; beta-L-Fucopyranose

Modules complete in this genome
  GDP-Man biosynthesis, Fru-6P => GDP-Man (M01000)

Related pathways
  Glycolysis / Gluconeogenesis; Galactose metabolism; Ascorbate and aldarate metabolism; Amino sugar and nucleotide sugar metabolism; Pyruvate metabolism
